KEGG_PROTEIN_TRANSPORT_PROTEIN_SEC61_SUBUNIT_BETA
Populus trichocarpa, PlantGSEA

protein transport protein SEC61 subunit beta

Genes (3):
- Potri.002G143100
- Potri.009G012000
- Potri.014G059000
